EMBL GEMs Lysobacter defluvii IMMIB APB 9 DSM 18482: Arginine and proline metabolism
Organism: Lysobacter defluvii IMMIB APB 9 DSM 18482
26 reactions and 18 genes.
The model file names no subsystems; reactions are grouped by the subsystem or pathway that their identifiers have in BiGG, VMH, KEGG or MetaCyc, so a group may be only a fragment of its pathway.

- 4-Aminobutanoate + 2-Oxoglutarate => L-Glutamate + Succinic semialdehyde in the cytosol. 4-aminobutyrate transaminase (EC 2.6.1.19), encoded by WP_027070114.1.
- Acetyl-CoA + L-Glutamate => N-Acetyl-L-glutamate + CoA + H+ in the cytosol. N-acetylglutamate synthase (EC 2.3.1.1), no gene assigned.
- N2-Acetyl-L-ornithine + 2-Oxoglutarate <=> N-Acetyl-L-glutamate 5-semialdehyde + L-Glutamate in the cytosol. Acetylornithine transaminase (EC 2.6.1.11), encoded by WP_027069135.1.
- N-Acetyl-L-glutamate 5-semialdehyde + H2O => Acetate + L-Glutamate 5-semialdehyde in the cytosol. N-acetylornithine deacetylase, encoded by WP_027068973.1.
- L-Glutamate 5-semialdehyde => 1-Pyrroline-5-carboxylate + H+ + H2O in the cytosol. L-glutamate 5-semialdehyde dehydratase (spontaneous), spontaneous (no gene).
- 1-Pyrroline-5-carboxylate + 2 H2O + NAD+ => L-Glutamate + H+ + NADH in the cytosol. 1-pyrroline-5-carboxylate dehydrogenase (EC 1.5.1.12), encoded by WP_036135999.1.
- ATP + L-Glutamate => ADP + L-Glutamate 5-phosphate in the cytosol. Glutamate 5-kinase (EC 2.7.2.11), encoded by WP_081677641.1.
- L-Glutamate 5-phosphate + H+ + NADPH => L-Glutamate 5-semialdehyde + NADP+ + Phosphate in the cytosol. Glutamate-5-semialdehyde dehydrogenase (EC 1.2.1.41), encoded by WP_027068627.1.
- 1-Pyrroline-5-carboxylate + 2 H+ + NADPH => NADP+ + L-Proline in the cytosol. Pyrroline-5-carboxylate reductase (EC 1.5.1.2), encoded by WP_027069288.1.
- FAD + L-Proline => 1-Pyrroline-5-carboxylate + FADH2 + H+ in the cytosol. Proline dehydrogenase (EC 1.5.99.8), encoded by WP_036135999.1.
- H2O + NAD+ + Succinic semialdehyde => 2 H+ + NADH + Succinate in the cytosol. Succinate-semialdehyde dehydrogenase (NAD) (EC 1.2.1.24), encoded by WP_027069465.1.
- H2O + NADP+ + Succinic semialdehyde => 2 H+ + NADPH + Succinate in the cytosol. Succinate-semialdehyde dehydrogenase (NADP) (EC 1.2.1.79), encoded by WP_027069465.1.
- N2-Acetyl-L-ornithine + H2O => Acetate + Ornithine in the cytosol. Acetylornithine deacetylase (EC 3.5.1.16), encoded by WP_027068973.1.
- Carbamoyl phosphate + Ornithine <=> L-Citrulline + H+ + Phosphate in the cytosol. Ornithine carbamoyltransferase (EC 2.1.3.3), encoded by WP_027068974.1.
- L-Aspartate + ATP + L-Citrulline => AMP + N(omega)-(L-Arginino)succinate + H+ + Diphosphate in the cytosol. Argininosuccinate synthase (EC 6.3.4.5), encoded by WP_052106763.1.
- N(omega)-(L-Arginino)succinate <=> L-Arginine + Fumarate in the cytosol. Argininosuccinate lyase (EC 4.3.2.1), encoded by WP_027068626.1.
- L-Arginine + H+ => Agmatine + CO2 in the cytosol. Arginine decarboxylase (EC 4.1.1.19), encoded by WP_052106795.1.
- S-Adenosyl-L-methionine + H+ => S-Adenosylmethioninamine + CO2 in the cytosol. Adenosylmethionine decarboxylase (EC 4.1.1.50), encoded by WP_027069682.1.
- S-Adenosylmethioninamine + Putrescine => 5-Methylthioadenosine + H+ + Spermidine in the cytosol. Spermidine synthase (EC 2.5.1.16), encoded by WP_027070503.1.
- 5-Methylthioadenosine + H2O => 5-Methylthio-D-ribose + Adenine in the cytosol. Methylthioadenosine nucleosidase (EC 3.2.2.9), no gene assigned.
- 5-Methylthio-D-ribose + ATP => ADP + H+ + 5-Methylthio-5-deoxy-D-ribose 1-phosphate in the cytosol. 5-methylthioribose kinase (EC 2.7.1.100), no gene assigned.
- 5-Methylthio-5-deoxy-D-ribose 1-phosphate <=> 5-Methylthio-5-deoxy-D-ribulose 1-phosphate in the cytosol. 5-methylthioribose-1-phosphate isomerase (EC 5.3.1.23), encoded by WP_027068762.1.
- 5-Methylthio-5-deoxy-D-ribulose 1-phosphate => H2O + 2,3-diketo-5-methylthio-1-phosphopentane in the cytosol. 5-Methylthio-5-deoxy-D-ribulose 1-phosphate dehydratase (EC 4.2.1.109), encoded by WP_027068642.1.
- H2O + O2 + 2,3-diketo-5-methylthio-1-phosphopentane => Formate + 2 H+ + Phosphate + 2-keto-4-methylthiobutyrate in the cytosol. 2,3-diketo-5-methylthio-1-phosphopentane degradation reaction, no gene assigned.
- L-Arginine + H+ => Agmatine + CO2 in the periplasm. Arginine decarboxylase (EC 4.1.1.19), encoded by WP_052106795.1.
- 2 ATP + L-Glutamine + H2O + Bicarbonate => 2 ADP + Carbamoyl phosphate + L-Glutamate + 2 H+ + Phosphate in the cytosol. Carbamoyl-phosphate synthase (glutamine-hydrolysing) (EC 6.3.5.5), encoded by WP_027068822.1 or WP_027068823.1 or (WP_027068822.1 and WP_027068823.1).

Genes: WP_027070114.1, WP_027068973.1, WP_027069135.1, WP_027069682.1, WP_052106795.1, WP_027068626.1, WP_052106763.1, WP_027068822.1, WP_027068823.1, WP_027068627.1, WP_081677641.1, WP_027068642.1, WP_027068762.1, WP_027068974.1, WP_036135999.1, WP_027069288.1, WP_027070503.1, WP_027069465.1